Organism: Faecalicatena orotica. Proteins placed by automatic annotation (unreviewed entries).

Sub-pathway: thiamine phosphate from 4-amino-2-methyl-5-diphosphomethylpyrimidine and 4-methyl-5-(2-phosphoethyl)-thiazole
Step 1 of 1: thiamine phosphate synthase (EC 2.5.1.3). Genes: thiE (A8806_107252, A0A2Y9BE74)
  2-(2-carboxy-4-methylthiazol-5-yl)ethyl phosphate + 4-amino-2-methyl-5-(diphosphooxymethyl)pyrimidine + 2 H(+) = thiamine phosphate + CO2 + diphosphate [RHEA:47848]
  4-methyl-5-(2-phosphooxyethyl)-thiazole + 4-amino-2-methyl-5-(diphosphooxymethyl)pyrimidine + H(+) = thiamine phosphate + diphosphate [RHEA:22328]
  2-[(2R,5Z)-2-carboxy-4-methylthiazol-5(2H)-ylidene]ethyl phosphate + 4-amino-2-methyl-5-(diphosphooxymethyl)pyrimidine + 2 H(+) = thiamine phosphate + CO2 + diphosphate [RHEA:47844]

Not placed at a step:
Member: tRNA uracil 4-sulfurtransferase (EC 2.8.1.4). Genes: thiI (A8806_114138, A0A2Y9BMS0)
  [ThiI sulfur-carrier protein]-S-sulfanyl-L-cysteine + a uridine in tRNA + 2 reduced [2Fe-2S]-[ferredoxin] + ATP + H(+) = [ThiI sulfur-carrier protein]-L-cysteine + a 4-thiouridine in tRNA + 2 oxidized [2Fe-2S]-[ferredoxin] + AMP + diphosphate [RHEA:24176]
  [ThiS sulfur-carrier protein]-C-terminal Gly-Gly-AMP + S-sulfanyl-L-cysteinyl-[cysteine desulfurase] + AH2 = [ThiS sulfur-carrier protein]-C-terminal-Gly-aminoethanethioate + L-cysteinyl-[cysteine desulfurase] + A + AMP + 2 H(+) [RHEA:43340]
Member: phosphomethylpyrimidine synthase (EC 4.1.99.17). Genes: thiC (A8806_10968, A0A2Y9BF91)
  5-amino-1-(5-phospho-beta-D-ribosyl)imidazole + S-adenosyl-L-methionine = 4-amino-2-methyl-5-(phosphooxymethyl)pyrimidine + CO + 5'-deoxyadenosine + formate + L-methionine + 3 H(+) [RHEA:24840]
Member: thiazole synthase (EC 2.8.1.10). Genes: thiG (A8806_102305, A0A2Y9BAL7)
  [ThiS sulfur-carrier protein]-C-terminal-Gly-aminoethanethioate + 2-iminoacetate + 1-deoxy-D-xylulose 5-phosphate = [ThiS sulfur-carrier protein]-C-terminal Gly-Gly + 2-[(2R,5Z)-2-carboxy-4-methylthiazol-5(2H)-ylidene]ethyl phosphate + 2 H2O + H(+) [RHEA:26297]

Pathway: thiamine diphosphate biosynthesis (cofactor biosynthesis) in Faecalicatena orotica.
